One subsystem of Bipolaris sorokiniana CarveFungi after stoichiometry correction (JorgeAEP/JorgeEspejel_MasterThesis), a genome-scale metabolic model of Bipolaris sorokiniana: 6 reactions and 6 genes.
The model file names no subsystems; reactions are grouped by the subsystem or pathway that their identifiers have in BiGG, VMH, KEGG or MetaCyc, so a group may be only a fragment of its pathway.

reaction | equation | compartment | EC | gene rule | PMID
Isocitrate:NADP+ oxidoreductase (decarboxylating) (1.1.1.42) | isocitric acid + NADP(3-) => 2-oxoglutarate + carbon dioxide + NADPH(4-) | mitochondrion | 1.1.1.42 | XP_007695249.1 | -
glutathione:NADP+ oxidoreductase (1.8.1.7) | oxidized glutathione + H+ + NADPH(4-) => 2 reduced glutathione + NADP(3-) | cytosol | 1.8.1.7 | XP_007704255.1 | -
5-oxo-L-proline amidohydrolase (ATP-hydrolysing) (3.5.2.9) | 5-oxo-L-prolinate + ATP(4-) + 2 water => ADP(3-) + L-glutamate + H+ + hydrogenphosphate | cytosol | 3.5.2.9 | XP_007700425.1 | -
L-glutamate:L-cysteine gamma-ligase (ADP-forming) (6.3.2.2) | ATP(4-) + L-cysteine zwitterion + L-glutamate => ADP(3-) + L-gamma-glutamyl-L-cysteinate(1-) + H+ + hydrogenphosphate | cytosol | 6.3.2.2 | XP_007705434.1 | -
gamma-L-glutamyl-L-cysteine gamma-glutamyl cyclotransferase (5-oxoproline-forming) (4.3.2.9) | L-gamma-glutamyl-L-cysteinate(1-) => 5-oxo-L-prolinate + L-cysteine zwitterion | cytosol | 4.3.2.9 | XP_007699076.1 | -
gamma-L-glutamyl-L-cysteine:glycine ligase (ADP-forming) (6.3.2.3) | ATP(4-) + L-gamma-glutamyl-L-cysteinate(1-) + glycine zwitterion => ADP(3-) + reduced glutathione + hydrogenphosphate | cytosol | 6.3.2.3 | XP_007696431.1 | -

Genes: XP_007695249.1, XP_007700425.1, XP_007699076.1, XP_007705434.1, XP_007696431.1, XP_007704255.1

Subsystem: Glutathione metabolism